Organism: Callosobruchus maculatus. Proteins placed by automatic annotation (unreviewed entries).

Other members. Genes: CALMAC_LOCUS5472 (A0A653C1B7)

Pathway: methylglyoxal degradation (secondary metabolite metabolism) in Callosobruchus maculatus.
